Tricarboxylic acid cycle in Paracidovorax cattleyae

Class: Carbohydrate metabolism. Proteins placed by automatic annotation (unreviewed entries).

Sub-pathway: succinate from succinyl-CoA (ligase route)
Step 1 of 1: succinate--CoA ligase (ADP-forming) (EC 6.2.1.5); succinate--CoA ligase (GDP-forming) (EC 6.2.1.4). Genes: sucC (SAMN04489708_10614, A0A1H0P745), sucD (SAMN04489708_10615, A0A1H0P775)
  succinate + ATP + CoA = succinyl-CoA + ADP + phosphate [RHEA:17661]
  GTP + succinate + CoA = succinyl-CoA + GDP + phosphate [RHEA:22120]

Sub-pathway: fumarate from succinate (eukaryal route)
Step 1 of 1: succinate dehydrogenase (EC 1.3.5.1). Genes: SAMN04489708_10913 (A0A1H0QUZ1)
  a quinone + succinate = fumarate + a quinol [RHEA:40523]

Sub-pathway: (S)-malate from fumarate
Step 1 of 1: fumarate hydratase (EC 4.2.1.2). Genes: fumC (SAMN04489708_111121, A0A1H0S542)
  (S)-malate = fumarate + H2O [RHEA:12460]

Sub-pathway: oxaloacetate from (S)-malate (quinone route)
Step 1 of 1: malate dehydrogenase (quinone) (EC 1.1.5.4). Genes: mqo (SAMN04489708_101234, A0A1H0KHK6)
  (S)-malate + a quinone = a quinol + oxaloacetate [RHEA:46012]

Sub-pathway: isocitrate from oxaloacetate
Step 1 of 2: citrate synthase (unknown stereospecificity) (EC 2.3.3.16); citrate (Si)-synthase (EC 2.3.3.1). Genes: SAMN04489708_10910 (A0A1H0QV50)
  oxaloacetate + acetyl-CoA + H2O = citrate + CoA + H(+) [RHEA:16845]
Step 1 of 2: citrate synthase (unknown stereospecificity) (EC 2.3.3.16); citrate (Si)-synthase (EC 2.3.3.1); 2-methylcitrate synthase (EC 2.3.3.5). Genes: SAMN04489708_12815 (A0A1H0VQU9)
  oxaloacetate + acetyl-CoA + H2O = citrate + CoA + H(+) [RHEA:16845]
  propanoyl-CoA + oxaloacetate + H2O = (2S,3S)-2-methylcitrate + CoA + H(+) [RHEA:23780]
Step 2 of 2: aconitate hydratase (EC 4.2.1.3). Genes: SAMN04489708_101251 (A0A1H0KJR4)
  citrate = D-threo-isocitrate [RHEA:10336]
Step 2 of 2: aconitate hydratase (EC 4.2.1.3); 2-methylisocitrate dehydratase (EC 4.2.1.99). Genes: SAMN04489708_10921 (A0A1H0QX39)
  citrate = D-threo-isocitrate [RHEA:10336]
  (2S,3R)-3-hydroxybutane-1,2,3-tricarboxylate = 2-methyl-cis-aconitate + H2O [RHEA:17941]

Not placed at a step:
Other members. Genes: SAMN04489708_103164 (A0A1H0M8Z1), SAMN04489708_10914 (A0A1H0QUZ7), SAMN04489708_12935 (A0A1H0VVA9), SAMN04489708_1569 (A0A1H0WT65)
